Organism: Lactobacillus helveticus CIRM-BIA 953. Proteins placed by automatic annotation (unreviewed entries).

Sub-pathway: UMP from uracil
Step 1 of 1: uracil phosphoribosyltransferase (EC 2.4.2.9). Genes: upp (LHCIRMBIA953_02755, U4QLR7)
  UMP + diphosphate = 5-phospho-alpha-D-ribose 1-diphosphate + uracil [RHEA:13017]

Sub-pathway: UMP from uridine
Step 1 of 1: uridine/cytidine kinase (EC 2.7.1.48). Genes: LHCIRMBIA953_02707 (U4QAZ6)
  uridine + ATP = UMP + ADP + H(+) [RHEA:16825]
  cytidine + ATP = CMP + ADP + H(+) [RHEA:24674]

Pathway: UMP biosynthesis via salvage pathway (pyrimidine metabolism) in Lactobacillus helveticus CIRM-BIA 953.
